Glycerol degradation via glycerol kinase pathway in Levilactobacillus parabrevis ATCC 53295

Class: Polyol metabolism. Proteins placed by automatic annotation (unreviewed entries).

Sub-pathway: sn-glycerol 3-phosphate from glycerol
Step 1 of 1: glycerol kinase (EC 2.7.1.30). Genes: glpK (FD07_GL001890, A0A0R1GIS5), glpK (FD07_GL000777, A0A0R1H6X2)
  glycerol + ATP = sn-glycerol 3-phosphate + ADP + H(+) [RHEA:21644]
